S-adenosyl-L-methionine biosynthesis in Thermodesulfovibrio yellowstonii DSM 11347

Class: Amino-acid biosynthesis. Proteins placed by automatic annotation (unreviewed entries).

Sub-pathway: S-adenosyl-L-methionine from L-methionine
Step 1 of 1: methionine adenosyltransferase (EC 2.5.1.6). Genes: metK (THEYE_A0112, B5YHE2)
  L-methionine + ATP + H2O = S-adenosyl-L-methionine + phosphate + diphosphate [RHEA:21080]
